Vradi07g02270 targets
Vigna radiata, PlantRegMap

Method: promoter scan with the factor's binding motif, no further support

Genes with the motif in their promoter (921):
Vradi07g22210, Vradi08g19260, Vradi0293s00110, Vradi0430s00010, Vradi0273s00010, Vradi09g04310, Vradi08g19300, Vradi01g08990, Vradi06g07910, Vradi05g11910, Vradi0396s00020, Vradi09g08160, Vradi07g29170, Vradi02g13090, Vradi05g23540, Vradi04g01620, Vradi04g05450, Vradi02g07660, Vradi06g03240, Vradi07g01660, Vradi02g12420, Vradi05g23460, Vradi0247s00070, Vradi0304s00050, Vradi03g03000,
Vradi04g04400, Vradi0147s00200, Vradi09g03950, Vradi05g12690, Vradi10g03840, Vradi05g19960, Vradi05g05610, Vradi05g16100, Vradi0184s00150, Vradi05g20530, Vradi11g02520, Vradi05g20070, Vradi05g02830, Vradi07g06950, Vradi07g02630, Vradi06g07230, Vradi08g00970, Vradi10g07100, Vradi02g01840, Vradi01g10530, Vradi06g12800, Vradi05g09520, Vradi0364s00080, Vradi04g09640, Vradi04g06130,
Vradi05g05910, Vradi08g04240, Vradi02g09290, Vradi07g14920, Vradi0111s00340, Vradi07g29680, Vradi11g10900, Vradi01g14750, Vradi07g09790, Vradi05g12930, Vradi06g13820, Vradi05g03960, Vradi04g05620, Vradi05g00560, Vradi0184s00160, Vradi10g01670, Vradi0153s00510, Vradi0534s00020, Vradi07g23800, Vradi10g05930, Vradi0007s00020, Vradi08g02810, Vradi09g04590, Vradi05g03910, Vradi07g10120,
Vradi08g06390, Vradi0349s00150, Vradi0209s00140, Vradi05g03700, Vradi06g11650, Vradi10g08690, Vradi05g08370, Vradi06g09710, Vradi07g08750, Vradi08g18890, Vradi04g01380, Vradi08g01820, Vradi01g01150, Vradi01g10870, Vradi0133s00300, Vradi07g24750, Vradi0007s01750, Vradi0183s00200, Vradi02g11590, Vradi04g05940, Vradi07g26500, Vradi0253s00160, Vradi04g07820, Vradi11g00490, Vradi08g16120,
Vradi07g26720, Vradi0259s00160, Vradi01g14140, Vradi03g09110, Vradi05g11750, Vradi0431s00030, Vradi08g01270, Vradi05g20540, Vradi09g07060, Vradi11g04400, Vradi0134s00500, Vradi11g11850, Vradi07g21740, Vradi11g04570, Vradi03g06560, Vradi0023s00820, Vradi03g03400, Vradi01g06220, Vradi08g18240, Vradi02g02070, Vradi01g01400, Vradi08g06030, Vradi03g04460, Vradi05g10380, Vradi05g05770,
Vradi05g15590, Vradi07g21040, Vradi05g21170, Vradi09g00800, Vradi03g04770, Vradi11g11520, Vradi04g05250, Vradi09g07460, Vradi08g02830, Vradi09g06000, Vradi05g10990, Vradi03g05860, Vradi10g04560, Vradi0043s00040, Vradi09g06110, Vradi06g12410, Vradi04g08050, Vradi07g12870, Vradi08g06070, Vradi0399s00070, Vradi05g08650, Vradi0129s00240, Vradi07g12240, Vradi02g02850, Vradi0122s00380,
Vradi11g09980, Vradi0167s00020, Vradi0100s00640, Vradi01g12940, Vradi0149s00080, Vradi08g19090, Vradi10g06330, Vradi07g00100, Vradi08g18680, Vradi04g09710, Vradi01g12070, Vradi0321s00010, Vradi08g10560, Vradi05g16350, Vradi07g00740, Vradi05g08360, Vradi11g03830, Vradi07g21240, Vradi05g17360, Vradi08g15160, Vradi06g04920, Vradi04g05490, Vradi07g24400, Vradi01g00850, Vradi0179s00460,
Vradi0165s00060, Vradi05g15100, Vradi04g10150, Vradi0169s00280, Vradi03g05380, Vradi06g04620, Vradi05g23570, Vradi1137s00010, Vradi02g00040, Vradi01g13760, Vradi02g04990, Vradi0343s00060, Vradi08g03060, Vradi02g10700, Vradi07g12570, Vradi08g10260, Vradi06g12920, Vradi0137s00050, Vradi10g02190, Vradi07g07770, Vradi07g09810, Vradi02g12490, Vradi05g17490, Vradi09g03430, Vradi07g01400,
Vradi01g09690, Vradi0086s00020, Vradi06g08600, Vradi06g12830, Vradi0184s00180, Vradi11g04180, Vradi05g16270, Vradi10g02140, Vradi08g09210, Vradi11g05730, Vradi09g06680, Vradi10g08790, Vradi01g10450, Vradi10g10660, Vradi04g09910, Vradi07g30570, Vradi02g04380, Vradi03g01080, Vradi08g05230, Vradi06g07370, Vradi07g30310, Vradi02g10360, Vradi0228s00140, Vradi02g12150, Vradi10g10080,
Vradi11g02530, Vradi07g17870, Vradi04g08960, Vradi07g26020, Vradi0043s00840, Vradi0007s00150, Vradi04g06540, Vradi08g16290, Vradi09g03030, Vradi07g04350, Vradi07g07970, Vradi04g09500, Vradi06g05670, Vradi01g00050, Vradi01g10620, Vradi11g10070, Vradi06g01010, Vradi09g05660, Vradi10g02840, Vradi08g02470, Vradi03g01200, Vradi01g06210, Vradi0083s00170, Vradi10g03910, Vradi0007s02310,
Vradi05g22940, Vradi05g20180, Vradi06g10000, Vradi02g08160, Vradi06g06370, Vradi0086s00410, Vradi0379s00020, Vradi02g00660, Vradi04g07180, Vradi0183s00220, Vradi0208s00030, Vradi06g02500, Vradi07g14990, Vradi02g06830, Vradi01g09090, Vradi01g09800, Vradi08g20120, Vradi09g01330, Vradi04g07320, Vradi05g17380, Vradi08g16130, Vradi01g03180, Vradi05g01150, Vradi07g30160, Vradi06g16440,
Vradi02g07050, Vradi01g09460, Vradi11g02150, Vradi07g08710, Vradi07g15920, Vradi11g08120, Vradi08g07640, Vradi10g05450, Vradi0353s00010, Vradi06g01140, Vradi02g01490, Vradi06g02790, Vradi01g02640, Vradi07g08040, Vradi02g10230, Vradi0154s00030, Vradi05g04840, Vradi08g13030, Vradi07g13560, Vradi06g04700, Vradi0195s00040, Vradi0327s00040, Vradi11g02680, Vradi0270s00100, Vradi0146s00300,
Vradi08g07830, Vradi0051s00200, Vradi11g07670, Vradi04g09100, Vradi0386s00020, Vradi0100s00540, Vradi08g21760, Vradi0007s01280, Vradi08g20050, Vradi0111s00090, Vradi05g14790, Vradi0510s00010, Vradi10g05090, Vradi05g07460, Vradi02g06400, Vradi07g14580, Vradi11g05220, Vradi01g09440, Vradi0146s00090, Vradi09g03860, Vradi08g06040, Vradi07g20160, Vradi08g14270, Vradi07g12400, Vradi06g07160,
Vradi06g16120, Vradi05g14580, Vradi07g04290, Vradi0194s00030, Vradi07g09840, Vradi07g03070, Vradi0111s00070, Vradi0294s00150, Vradi0043s00200, Vradi01g14590, Vradi02g08770, Vradi0158s00470, Vradi10g02460, Vradi09g07380, Vradi05g17230, Vradi0207s00130, Vradi0179s00180, Vradi06g03970, Vradi09g04970, Vradi01g12360, Vradi08g21700, Vradi0324s00050, Vradi07g00530, Vradi02g00050, Vradi07g30340,
Vradi0007s00690, Vradi07g18370, Vradi09g05400, Vradi07g02810, Vradi11g05950, Vradi0304s00090, Vradi11g12980, Vradi0133s00040, Vradi10g05700, Vradi10g11310, Vradi0356s00020, Vradi01g14120, Vradi03g06710, Vradi04g01980, Vradi04g07480, Vradi02g00590, Vradi07g22000, Vradi08g09710, Vradi09g08230, Vradi02g04330, Vradi0129s00010, Vradi07g01360, Vradi06g13480, Vradi04g08300, Vradi07g20570,
Vradi07g16140, Vradi05g10850, Vradi07g12220, Vradi02g00580, Vradi10g04740, Vradi01g08170, Vradi06g14650, Vradi08g03000, Vradi0171s00070, Vradi10g11300, Vradi08g17050, Vradi02g11570, Vradi08g19020, Vradi0194s00270, Vradi05g11700, Vradi07g11300, Vradi05g08090, Vradi11g01050, Vradi03g10050, Vradi0153s00120, Vradi0023s00570, Vradi07g07680, Vradi04g02210, Vradi05g07450, Vradi09g09770,
Vradi0265s00030, Vradi07g05630, Vradi07g06150, Vradi02g04740, Vradi07g09950, Vradi08g12010, Vradi06g03540, Vradi02g12730, Vradi01g08000, Vradi07g05690, Vradi02g07020, Vradi04g03630, Vradi08g16150, Vradi08g09840, Vradi07g13270, Vradi08g20470, Vradi04g04500, Vradi11g12770, Vradi02g11530, Vradi11g11870, Vradi02g08390, Vradi02g14060, Vradi06g12300, Vradi05g15030, Vradi01g12810,
Vradi0321s00060, Vradi08g07350, Vradi06g06080, Vradi0043s00450, Vradi02g02520, Vradi11g02720, Vradi04g05540, Vradi04g11160, Vradi07g12560, Vradi09g09620, Vradi08g07690, Vradi0007s02130, Vradi10g11520, Vradi0293s00090, Vradi07g03930, Vradi11g08660, Vradi10g11190, Vradi0171s00300, Vradi01g08010, Vradi06g02080, Vradi05g18470, Vradi01g08900, Vradi03g00460, Vradi08g22330, Vradi01g09130,
Vradi07g16690, Vradi11g00050, Vradi06g15150, Vradi11g10530, Vradi05g06830, Vradi0048s00590, Vradi08g02190, Vradi04g11510, Vradi0194s00060, Vradi11g06570, Vradi0350s00030, Vradi11g03150, Vradi08g07680, Vradi07g24450, Vradi07g18550, Vradi08g09680, Vradi11g03930, Vradi08g09350, Vradi05g13010, Vradi0315s00090, Vradi11g06940, Vradi05g02410, Vradi05g18410, Vradi0007s01940, Vradi09g04850,
Vradi0213s00030, Vradi01g12920, Vradi0279s00060, Vradi10g09670, Vradi07g15000, Vradi08g10250, Vradi02g12670, Vradi08g19040, Vradi08g08500, Vradi04g00610, Vradi07g14790, Vradi01g02810, Vradi01g14530, Vradi10g11390, Vradi05g15180, Vradi10g12880, Vradi06g03450, Vradi06g12990, Vradi0396s00040, Vradi06g07380, Vradi09g01190, Vradi0007s01490, Vradi0330s00010, Vradi09g01540, Vradi0122s00090,
Vradi05g03050, Vradi09g00450, Vradi02g11290, Vradi10g03260, Vradi07g26610, Vradi09g01790, Vradi02g05620, Vradi04g07750, Vradi07g14140, Vradi03g03040, Vradi07g24020, Vradi08g19130, Vradi09g06530, Vradi09g00180, Vradi11g03080, Vradi04g08290, Vradi07g18740, Vradi0051s00130, Vradi05g22870, Vradi07g25050, Vradi08g03510, Vradi07g02060, Vradi01g14220, Vradi0213s00010, Vradi07g16010,
Vradi08g00100, Vradi11g11510, Vradi09g04690, Vradi06g10240, Vradi0070s00450, Vradi06g10970, Vradi07g01000, Vradi08g07230, Vradi02g11020, Vradi09g07970, Vradi07g29240, Vradi05g11180, Vradi0349s00060, Vradi08g23050, Vradi08g07210, Vradi0221s00070, Vradi0134s00480, Vradi0283s00110, Vradi01g06800, Vradi08g12020, Vradi06g02010, Vradi06g04100, Vradi07g28030, Vradi0147s00190, Vradi09g07470,
Vradi07g05020, Vradi08g16800, Vradi03g07280, Vradi06g13440, Vradi05g02250, Vradi04g09270, Vradi02g11340, Vradi08g09190, Vradi01g05890, Vradi06g08370, Vradi07g16680, Vradi10g13240, Vradi08g20130, Vradi06g06120, Vradi08g17670, Vradi05g13580, Vradi01g06060, Vradi03g04050, Vradi07g03100, Vradi03g05490, Vradi04g10140, Vradi05g17200, Vradi0222s00090, Vradi02g05580, Vradi02g09300,
Vradi05g18500, Vradi0387s00010, Vradi09g07340, Vradi11g09820, Vradi07g29270, Vradi0212s00040, Vradi0305s00020, Vradi09g02610, Vradi01g12030, Vradi11g13200, Vradi10g04770, Vradi0239s00040, Vradi05g20500, Vradi05g01900, Vradi0190s00110, Vradi05g19970, Vradi07g04510, Vradi07g11770, Vradi05g02560, Vradi04g00330, Vradi08g18480, Vradi0415s00030, Vradi01g11140, Vradi0212s00020, Vradi0051s00280,
Vradi06g10280, Vradi07g06470, Vradi06g08800, Vradi10g08160, Vradi06g11450, Vradi06g02830, Vradi01g13080, Vradi0198s00110, Vradi0023s00890, Vradi11g08560, Vradi07g13020, Vradi02g05940, Vradi02g06600, Vradi10g07140, Vradi01g02990, Vradi07g09200, Vradi08g12800, Vradi01g14580, Vradi04g07810, Vradi06g08560, Vradi0230s00070, Vradi09g07440, Vradi06g06460, Vradi09g05290, Vradi11g07740,
Vradi07g18710, Vradi0134s00490, Vradi04g05630, Vradi11g11830, Vradi01g03540, Vradi10g00850, Vradi06g11300, Vradi07g08730, Vradi08g10390, Vradi11g01680, Vradi06g08980, Vradi07g20630, Vradi08g09520, Vradi0198s00100, Vradi06g01830, Vradi07g05990, Vradi05g17930, Vradi08g03080, Vradi03g04160, Vradi0239s00080, Vradi09g03700, Vradi0048s00270, Vradi01g07160, Vradi0073s00090, Vradi05g01960,
Vradi03g03490, Vradi07g24410, Vradi05g12940, Vradi07g25260, Vradi11g04230, Vradi06g04470, Vradi11g08480, Vradi01g03350, Vradi02g02910, Vradi10g05640, Vradi11g01910, Vradi0221s00060, Vradi0086s00470, Vradi07g29070, Vradi0307s00070, Vradi08g01440, Vradi07g26050, Vradi11g01220, Vradi08g11380, Vradi07g29860, Vradi0023s01010, Vradi08g08190, Vradi08g06230, Vradi09g09680, Vradi07g25270,
Vradi05g06640, Vradi03g09640, Vradi06g04960, Vradi08g08760, Vradi0133s00080, Vradi04g01860, Vradi04g09780, Vradi03g04760, Vradi07g25140, Vradi08g16520, Vradi08g14030, Vradi04g02570, Vradi03g00630, Vradi04g02640, Vradi01g09840, Vradi0329s00020, Vradi10g01050, Vradi09g00660, Vradi0221s00090, Vradi10g03930, Vradi0149s00200, Vradi08g04450, Vradi10g12330, Vradi02g10620, Vradi04g00410,
Vradi05g16940, Vradi07g01470, Vradi10g04940, Vradi0161s00470, Vradi09g00940, Vradi02g07930, Vradi08g14290, Vradi06g15040, Vradi07g25080, Vradi08g16210, Vradi07g28400, Vradi07g03210, Vradi05g05790, Vradi06g01000, Vradi0323s00010, Vradi0153s00210, Vradi07g31450, Vradi0007s02320, Vradi0201s00030, Vradi06g03270, Vradi04g09280, Vradi06g07050, Vradi10g09870, Vradi02g05230, Vradi09g02440,
Vradi07g07740, Vradi08g02160, Vradi07g24830, Vradi06g15670, Vradi03g04040, Vradi02g08850, Vradi08g05780, Vradi04g10480, Vradi04g00590, Vradi07g22780, Vradi02g11410, Vradi11g03190, Vradi05g00040, Vradi08g03180, Vradi04g09880, Vradi03g07540, Vradi08g14740, Vradi06g04780, Vradi01g12320, Vradi11g08770, Vradi0443s00110, Vradi04g00450, Vradi08g18520, Vradi02g09170, Vradi02g00850,
Vradi0100s00160, Vradi02g02590, Vradi0100s00320, Vradi07g06760, Vradi05g12390, Vradi04g10020, Vradi11g12130, Vradi06g06090, Vradi06g04630, Vradi10g03270, Vradi01g08140, Vradi01g13350, Vradi02g04470, Vradi0083s00270, Vradi03g09290, Vradi11g13210, Vradi06g11520, Vradi0007s02350, Vradi04g03140, Vradi07g27790, Vradi02g02670, Vradi0324s00010, Vradi06g11110, Vradi07g22930, Vradi05g04140,
Vradi0007s01110, Vradi07g05150, Vradi08g21400, Vradi07g00070, Vradi0185s00010, Vradi05g08870, Vradi0161s00190, Vradi06g05840, Vradi01g03360, Vradi06g09370, Vradi0007s01960, Vradi04g09480, Vradi07g19400, Vradi02g03440, Vradi06g11490, Vradi07g15790, Vradi0070s00270, Vradi08g20640, Vradi03g02330, Vradi05g20020, Vradi11g05350, Vradi11g07820, Vradi02g04660, Vradi11g12970, Vradi07g13190,
Vradi0007s00540, Vradi0194s00040, Vradi01g02370, Vradi03g00240, Vradi07g05850, Vradi10g00130, Vradi0131s00100, Vradi0073s00390, Vradi0160s00260, Vradi07g06460, Vradi0399s00010, Vradi05g04590, Vradi10g12570, Vradi08g03710, Vradi01g07320, Vradi01g05750, Vradi0073s00330, Vradi08g02390, Vradi11g12780, Vradi06g07770, Vradi05g02900, Vradi04g03250, Vradi05g09280, Vradi02g09560, Vradi07g27740,
Vradi05g14880, Vradi08g20510, Vradi0146s00010, Vradi01g12890, Vradi06g09220, Vradi0285s00030, Vradi0153s00100, Vradi02g04080, Vradi0443s00090, Vradi07g03180, Vradi01g09430, Vradi02g11220, Vradi05g08120, Vradi01g09480, Vradi07g10680, Vradi05g00510, Vradi06g11180, Vradi05g02720, Vradi07g01380, Vradi0238s00040, Vradi07g26330, Vradi0250s00090, Vradi01g07250, Vradi06g05110, Vradi04g01750,
Vradi04g08240, Vradi09g04270, Vradi10g10230, Vradi01g11890, Vradi06g00130, Vradi08g08480, Vradi0276s00040, Vradi0183s00400, Vradi07g03410, Vradi11g07830, Vradi0230s00040, Vradi11g04480, Vradi07g13690, Vradi05g15600, Vradi07g13200, Vradi0968s00010, Vradi08g21540, Vradi07g27920, Vradi07g13120, Vradi02g00820, Vradi0158s00560, Vradi05g14310, Vradi10g02920, Vradi05g19120, Vradi11g13290,
Vradi09g04400, Vradi0048s00670, Vradi07g27010, Vradi0270s00030, Vradi04g10490, Vradi08g20650, Vradi02g13860, Vradi09g02980, Vradi1159s00010, Vradi07g07260, Vradi02g02760, Vradi08g00990, Vradi02g02580, Vradi10g09710, Vradi0111s00030, Vradi07g24700, Vradi07g23460, Vradi03g00470, Vradi07g30010, Vradi10g08380, Vradi08g10790, Vradi08g09980, Vradi02g12560, Vradi0149s00210, Vradi01g13930,
Vradi05g12600, Vradi07g26690, Vradi07g20990, Vradi07g09430, Vradi07g24580, Vradi0169s00100, Vradi06g10360, Vradi0209s00080, Vradi0222s00150, Vradi08g16260, Vradi0289s00010, Vradi08g20150, Vradi02g05630, Vradi0436s00010, Vradi04g08590, Vradi02g06150, Vradi06g14370, Vradi02g00480, Vradi0327s00050, Vradi08g21580, Vradi05g06330
